Valine, leucine, and isoleucine metabolism in Arenimonas composti TR7 09 DSM 18010
Subsystem of EMBL GEMs Arenimonas composti TR7 09 DSM 18010, a genome-scale metabolic model of Arenimonas composti TR7 09 DSM 18010. It holds 11 reactions and 6 genes.
The model file names no subsystems; reactions are grouped by the subsystem or pathway that their identifiers have in BiGG, VMH, KEGG or MetaCyc, so a group may be only a fragment of its pathway.

1. 3-hydroxyisobutyryl-CoA hydrolase (3HBCOAHL), EC 3.1.2.4
   H2O + (S)-3-Hydroxyisobutyryl-CoA -> CoA + H+ + 3-Hydroxy-2-methylpropanoate  (cytosol)

2. Acyl CoA dehydrogenase  isobutyryl CoA (ACOADH2), EC 1.3.99.2
   O2 + 2 Isobutyryl-CoA -> 2 H2O + 2 2-Methylprop-2-enoyl-CoA  (cytosol)
   Genes: WP_026815842.1 or WP_026817085.1

3. L-threonine deaminase (THRD_L), EC 4.3.1.19
   L-Threonine -> 2-Oxobutanoate + Ammonium  (cytosol)
   Genes: WP_026817694.1

4. 2-aceto-2-hydroxybutanoate synthase (ACHBS), EC 2.2.1.6
   2-Oxobutanoate + H+ + Pyruvate -> (S)-2-Aceto-2-hydroxybutanoate + CO2  (cytosol)

5. Ketol-acid reductoisomerase (2-Acetolactate) (KARA2), EC 1.1.1.86
   (S)-2-Aceto-2-hydroxybutanoate + H+ + NADPH <-> (R)-2,3-Dihydroxy-3-methylpentanoate + NADP+  (cytosol)

6. Valine dehydrogenase (VALDHr), EC 1.4.1.23, 1.4.1.9
   H2O + NAD+ + L-Valine <-> 3-Methyl-2-oxobutanoate + H+ + NADH + Ammonium  (cytosol)
   Genes: WP_026815947.1

7. Valine transaminase (VALTA), EC 2.6.1.6
   2-Oxoglutarate + L-Valine <-> 3-Methyl-2-oxobutanoate + L-Glutamate  (cytosol)
   Genes: WP_026816903.1 or WP_043797114.1

8. Isoleucine transaminase (ILETA), EC 2.6.1.42
   2-Oxoglutarate + L-Isoleucine <-> (S)-3-Methyl-2-oxopentanoate + L-Glutamate  (cytosol)
   Genes: WP_026816903.1

9. Leucine transaminase (LEUTA), EC 2.6.1.67
   2-Oxoglutarate + L-Leucine <-> 4-Methyl-2-oxopentanoate + L-Glutamate  (cytosol)
   Genes: WP_043797114.1

10. Leucine transaminase (irreversible) (LEUTAi), EC 2.6.1.67
   4-Methyl-2-oxopentanoate + L-Glutamate -> 2-Oxoglutarate + L-Leucine  (cytosol)
   Genes: WP_026816903.1

11. L leucine dehydrogenase (LLEUDr), EC 1.4.1.9
   H2O + L-Leucine + NAD+ <-> 4-Methyl-2-oxopentanoate + H+ + NADH + Ammonium  (cytosol)
   Genes: WP_026815947.1